Organism: secondary endosymbiont of Heteropsylla cubana. Proteins placed by automatic annotation (unreviewed entries).

Member: phosphatidylglycerol--prolipoprotein diacylglyceryl transferase (EC 2.5.1.145). Genes: lgt (A35E_00516, J3TZ84)
  L-cysteinyl-[prolipoprotein] + a 1,2-diacyl-sn-glycero-3-phospho-(1'-sn-glycerol) = an S-1,2-diacyl-sn-glyceryl-L-cysteinyl-[prolipoprotein] + sn-glycerol 1-phosphate + H(+) [RHEA:56712]

Pathway: lipoprotein biosynthesis (diacylglyceryl transfer) (protein modification) in secondary endosymbiont of Heteropsylla cubana.
